DUMP biosynthesis in Sphingomonas guangdongensis

Class: Pyrimidine metabolism. Proteins placed by automatic annotation (unreviewed entries).

Sub-pathway: dUMP from dCTP (dUTP route)
Step 1 of 2: dCTP deaminase (EC 3.5.4.13). Genes: dcd (SAMN06297144_3046, A0A285R2C0)
  dCTP + H2O + H(+) = dUTP + NH4(+) [RHEA:22680]
Step 2 of 2: dUTP diphosphatase (EC 3.6.1.23). Genes: dut (SAMN06297144_0491, A0A285QGS9)
  dUTP + H2O = dUMP + diphosphate + H(+) [RHEA:10248]
